One subsystem of EMBL GEMs Micromonospora narathiwatensis DSM 45248, a genome-scale metabolic model of Micromonospora narathiwatensis DSM 45248: 4 reactions and 1 gene.
The model file names no subsystems; reactions are grouped by the subsystem or pathway that their identifiers have in BiGG, VMH, KEGG or MetaCyc, so a group may be only a fragment of its pathway.

reaction | equation | compartment | EC | gene rule | PMID
DCPDPS | Farnesyl diphosphate + 7 Isopentenyl diphosphate -> 7 Diphosphate + (E,E,E,E,E,E,E,Z,Z) Decaprenyl diphosphate | cytosol | - | - | -
UDPDPS2 | Isopentenyl diphosphate + (E,E,E,E,E,E,E,Z,Z) Decaprenyl diphosphate -> Diphosphate + Undecaprenyl diphosphate | cytosol | - | WP_091196952.1 | -
Decaprenyl synthase | Farnesyl diphosphate + 7 Isopentenyl diphosphate -> 7 Diphosphate + All trans Decaprenyl diphosphate | cytosol | 2.5.1.91 | - | -
Undecaprenyl-diphosphate synthase | Isopentenyl diphosphate + All trans Decaprenyl diphosphate -> Diphosphate + Undecaprenyl diphosphate | cytosol | - | WP_091196952.1 | -

Subsystem: Polyprenyl Metabolism